Organism: Spirodela polyrhiza
Source: MapMan bin assignment (PLAZA 5.0)

Photoreceptor (2):
Spipo5G0013700, Spipo23G0029400

Regulator kinase (1):
Spipo13G0035600

Signalling factor (4):
Spipo15G0000800, Spipo15G0000900, Spipo20G0034700, Spipo4G0023100

Signalling factor (1):
Spipo3G0008100

MapMan bin: External stimuli response > light > UV-A/blue light > phototropin-mediated photoperception
Identifier: 26.1.2.2
Parent bin: External stimuli response > light > UV-A/blue light
Child terms with annotated genes: External stimuli response > light > UV-A/blue light > phototropin-mediated photoperception > phototropin photoreceptor (2); External stimuli response > light > UV-A/blue light > phototropin-mediated photoperception > regulator kinase (BLUS) (1); External stimuli response > light > UV-A/blue light > phototropin-mediated photoperception > phototropin signalling factor (PKS) (4); External stimuli response > light > UV-A/blue light > phototropin-mediated photoperception > phototropin signalling factor (RPT2) (1)
